Organism: Coffea canephora
Source: MapMan bin assignment (PLAZA 5.0)

Genes assigned to this bin (1):
- Cc04_g11410

MapMan bin: Protein biosynthesis > organelle machinery > mitochondrial ribosome > large ribosomal subunit proteome > component mtRPL19
Identifier: 17.7.1.1.18
Parent bin: Protein biosynthesis > organelle machinery > mitochondrial ribosome > large ribosomal subunit proteome
